Organism: Marinobacter salinexigens. Proteins placed by automatic annotation (unreviewed entries).

Sub-pathway: 5-oxo-4,5-dihydro-2-furylacetate from catechol
Step 1 of 3: catechol 1,2-dioxygenase (EC 1.13.11.1). Genes: catA (FWJ25_18240, A0A5B0V873)
  catechol + O2 = cis,cis-muconate + 2 H(+) [RHEA:23852]
Step 3 of 3: muconolactone Delta-isomerase (EC 5.3.3.4). Genes: catC (FWJ25_18235, A0A5B0V9W8)
  (S)-muconolactone = (4,5-dihydro-5-oxofuran-2-yl)-acetate [RHEA:12348]

Sub-pathway: acetyl-CoA and succinyl-CoA from 3-oxoadipate
Step 1 of 2: 3-oxoadipate CoA-transferase (EC 2.8.3.6). Genes: FWJ25_18210 (A0A5B0V875), FWJ25_18215 (A0A5B0V8H7), FWJ25_14050 (A0A5B0VCN8), FWJ25_14055 (A0A5B0VDM6)
  3-oxoadipate + succinyl-CoA = 3-oxoadipyl-CoA + succinate [RHEA:12048]

Pathway: beta-ketoadipate pathway (aromatic compound metabolism) in Marinobacter salinexigens.
